Multi-process regulation > phosphatidylinositol and inositol phosphate system > degradation > 5-phosphatase activities
Oryza alta, MapMan bin assignment (PLAZA 5.0)

Identifier: 27.5.2.4
Parent bin: Multi-process regulation > phosphatidylinositol and inositol phosphate system > degradation
Child terms with annotated genes: Multi-process regulation > phosphatidylinositol and inositol phosphate system > degradation > 5-phosphatase activities > type-I inositol-polyphosphate 5-phosphatase (31); Multi-process regulation > phosphatidylinositol and inositol phosphate system > degradation > 5-phosphatase activities > type-II inositol-polyphosphate 5-phosphatase (6); Multi-process regulation > phosphatidylinositol and inositol phosphate system > degradation > 5-phosphatase activities > type-IV inositol-polyphosphate 5-phosphatase (1)

Multi-process regulation > phosphatidylinositol and inositol phosphate system > degradation > 5-phosphatase activities > type-I inositol-polyphosphate 5-phosphatase (31):
- GWHGAZTO000607
- GWHGAZTO004726
- GWHGAZTO005638
- GWHGAZTO008614
- GWHGAZTO020821
- GWHGAZTO022224
- GWHGAZTO022999
- GWHGAZTO025869
- GWHGAZTO027083
- GWHGAZTO032437
- GWHGAZTO035477
- GWHGAZTO035910
- GWHGAZTO037582
- GWHGAZTO040909
- GWHGAZTO042280
- GWHGAZTO048557
- GWHGAZTO051212
- GWHGAZTO053552
- GWHGAZTO057097
- GWHGAZTO057972
- GWHGAZTO060929
- GWHGAZTO072446
- GWHGAZTO075816
- GWHGAZTO076960
- GWHGAZTO084388
- GWHGAZTO084852
- GWHGAZTO086428
- GWHGAZTO089929
- GWHGAZTO095144
- GWHGAZTO097638
- GWHGAZTO099248

Multi-process regulation > phosphatidylinositol and inositol phosphate system > degradation > 5-phosphatase activities > type-II inositol-polyphosphate 5-phosphatase (6):
- GWHGAZTO018461
- GWHGAZTO049394
- GWHGAZTO052149
- GWHGAZTO070025
- GWHGAZTO096000
- GWHGAZTO098571

Multi-process regulation > phosphatidylinositol and inositol phosphate system > degradation > 5-phosphatase activities > type-IV inositol-polyphosphate 5-phosphatase (1):
- GWHGAZTO025583
